C5-Branched dibasic acid metabolism - Bifidobacterium indicum
KEGG pathway bii00660
Organism: Bifidobacterium indicum (Prokaryotes > Bacteria > Actinomycetota > Bifidobacterium)
Projected from a reference pathway through KEGG orthologs, so not all of it need apply to this organism.
Class: Metabolism > Carbohydrate metabolism

[Isoleucine biosynthesis, pyruvate => 2-oxobutanoate (module M00535, partly present)]
(1) Pyruvate => (R)-2-Methylmalate. Reaction R07399. No gene is listed for this step.
(2) (R)-2-Methylmalate <=> 2-Methylmaleate. (R)-2-Methylmalate <=> 2-Methylmaleate + H2O (R03896, EC 4.2.1.35). Catalysed by 3-isopropylmalate/(R)-2-methylmalate dehydratase large subunit: BINDI_0188; 3-isopropylmalate/(R)-2-methylmalate dehydratase small subunit: BINDI_0189.
(3) 2-Methylmaleate <=> D-erythro-3-Methylmalate. 2-Methylmaleate + H2O <=> D-erythro-3-Methylmalate (R03898, EC 4.2.1.35). Catalysed by 3-isopropylmalate/(R)-2-methylmalate dehydratase large subunit: BINDI_0188; 3-isopropylmalate/(R)-2-methylmalate dehydratase small subunit: BINDI_0189.
(4) D-erythro-3-Methylmalate <=> 2-Oxobutanoate. 2-Oxobutanoate + CO2 + NADH + H+ <=> D-erythro-3-Methylmalate + NAD+ (R00994, EC 1.1.1.85). Catalysed by 3-isopropylmalate dehydrogenase: BINDI_0270.

[Further reactions]
  Pyruvate => (S)-2-Acetolactate. (S)-2-Acetolactate + CO2 <=> 2 Pyruvate (R00226, EC 2.2.1.6). Catalysed by acetolactate synthase I/II/III large subunit: BINDI_0220; acetolactate synthase I/III small subunit: BINDI_0219.
  Itaconate <=> Itaconyl-CoA. ATP + Itaconate + CoA <=> ADP + Orthophosphate + Itaconyl-CoA (R02404, EC 6.2.1.5). Catalysed by succinyl-CoA synthetase alpha subunit: BINDI_0615; succinyl-CoA synthetase beta subunit: BINDI_0616.
